L-methionine biosynthesis via de novo pathway in Cardiobacterium valvarum

Class: Amino-acid biosynthesis. Proteins placed by automatic annotation (unreviewed entries).

Sub-pathway: L-homoserine from L-aspartate
Step 1 of 3: aspartate kinase (EC 2.7.2.4). Genes: lysC (NCTC13294_02303, A0A381EDT7)
  L-aspartate + ATP = 4-phospho-L-aspartate + ADP [RHEA:23776]
Step 2 of 3: aspartate-semialdehyde dehydrogenase (EC 1.2.1.11). Genes: asd (NCTC13294_01407, A0A381E8B6)
  L-aspartate 4-semialdehyde + phosphate + NADP(+) = 4-phospho-L-aspartate + NADPH + H(+) [RHEA:24284]
Step 3 of 3: homoserine dehydrogenase (EC 1.1.1.3). Genes: hom (NCTC13294_01111, A0A381E5V3)
  L-homoserine + NAD(+) = L-aspartate 4-semialdehyde + NADH + H(+) [RHEA:15757]

Sub-pathway: O-succinyl-L-homoserine from L-homoserine
Step 1 of 1: homoserine O-succinyltransferase (EC 2.3.1.46). Genes: metA (NCTC13294_00532, A0A381E153)
  L-homoserine + succinyl-CoA = O-succinyl-L-homoserine + CoA [RHEA:22008]

Sub-pathway: L-homocysteine from O-succinyl-L-homoserine
Step 1 of 1. Genes: metZ (NCTC13294_00611, A0A381E1V6)
  O-succinyl-L-homoserine + hydrogen sulfide = L-homocysteine + succinate [RHEA:27826]

Sub-pathway: L-methionine from L-homocysteine (MetE route)
Step 1 of 1: 5-methyltetrahydropteroyltriglutamate--homocysteine S-methyltransferase (EC 2.1.1.14). Genes: metE (NCTC13294_01831, A0A381EC65)
  5-methyltetrahydropteroyltri-L-glutamate + L-homocysteine = tetrahydropteroyltri-L-glutamate + L-methionine [RHEA:21196]
